Clusters of the STRING functional association network
Organism: Staphylococcus xylosus
Each line gives the genes, then the name.

ARD75396.1, uxuA-2, uxaC-2, ARD75399.1, ARD75403.1, ARD75404.1, garR-2 -> Sodium:galactoside symporter, conserved site, and Glucuronate metabolic process
ARD73755.1, dhaL, ARD73757.1, ARD73758.1, ARD73759.1, ARD73760.1, ARD73984.1, ARD74110.1, ARD74111.1, ARD74124.1, plsX, AWC37_04030, glpK, ARD74336.1, ARD74337.1, miaA, hfq, plsY, gpsA, ARD74791.1, ARD74797.1, ARD74832.1, ARD75223.1, dhaL-2, ARD75291.1, ARD75407.1, ARD75679.1 -> Polyol metabolic process, and Glycerophospholipid metabolism
ARD73755.1, dhaL, ARD73757.1, plsX, AWC37_04030, glpK, ARD74336.1, ARD74337.1, miaA, hfq, plsY, gpsA, ARD74797.1, dhaL-2, ARD75291.1, ARD75407.1 -> Glycerol metabolic process, and Phospholipid metabolism
AWC37_04030, glpK, ARD74336.1, ARD74337.1, miaA, hfq -> Mixed, incl. Alditol phosphate metabolic process, and LSM domain superfamily
ARD73755.1, dhaL, ARD73757.1, dhaL-2, ARD75291.1 -> Glycerone kinase activity
ARD73984.1, ARD74124.1, ARD74791.1, ARD74832.1, ARD75679.1 -> Phosphoric diester hydrolase activity
ARD73646.1, ARD73811.1, ARD74042.1, ARD74052.1, ARD74053.1, ARD74054.1, ARD74055.1, ARD74114.1, ARD74122.1, ARD76140.1, ARD74273.1, ARD74274.1, ARD74424.1, ARD74830.1, ARD74840.1, ARD74865.1, AWC37_06890, ARD74874.1, ARD74879.1, ARD74964.1, ARD74982.1, ARD74986.1, ARD75043.1, ARD75075.1, ARD75076.1, ARD75077.1, ARD75169.1, ARD75172.1, ARD75173.1, ARD75177.1, ARD75178.1, ARD75179.1, ARD75252.1, ARD75272.1, ARD75273.1, ARD75318.1, ARD75341.1, ARD75344.1, ARD75374.1, ARD75416.1, ARD75519.1, ARD75520.1, ARD75521.1, ARD75604.1, ARD75702.1, ARD75703.1, ARD75712.1, ARD75763.1, ARD75764.1, ARD75819.1, ARD75857.1, ARD75858.1, ARD75970.1, ARD76003.1, ARD76014.1, ARD76015.1, ARD76016.1, ARD76017.1, ARD76069.1 -> Mostly uncharacterized, incl. YSIRK type signal peptide, and Ami_2
ARD73646.1, ARD73811.1, ARD74042.1, ARD74052.1, ARD74053.1, ARD74054.1, ARD74055.1, ARD74114.1, ARD74122.1, ARD76140.1, ARD74273.1, ARD74274.1, ARD74424.1, ARD74830.1, ARD74840.1, ARD74865.1, AWC37_06890, ARD74874.1, ARD74879.1, ARD74964.1, ARD74982.1, ARD74986.1, ARD75043.1, ARD75169.1, ARD75172.1, ARD75173.1, ARD75177.1, ARD75178.1, ARD75179.1, ARD75252.1, ARD75272.1, ARD75273.1, ARD75318.1, ARD75341.1, ARD75344.1, ARD75374.1, ARD75416.1, ARD75604.1, ARD75702.1, ARD75703.1, ARD75712.1, ARD75763.1, ARD75764.1, ARD75819.1, ARD75857.1, ARD75858.1, ARD75970.1, ARD76003.1, ARD76014.1, ARD76015.1, ARD76016.1, ARD76017.1, ARD76069.1 -> Mostly uncharacterized, incl. YSIRK type signal peptide, and MarR-type HTH domain
ARD73646.1, ARD73811.1, ARD74042.1, ARD74052.1, ARD74053.1, ARD74054.1, ARD74055.1, ARD74114.1, ARD74122.1, ARD76140.1, ARD74273.1, ARD74274.1, ARD74424.1, ARD74830.1, ARD74840.1, ARD74865.1, AWC37_06890, ARD74874.1, ARD74879.1, ARD74964.1, ARD74982.1, ARD74986.1, ARD75043.1, ARD75169.1, ARD75177.1, ARD75178.1, ARD75179.1, ARD75252.1, ARD75272.1, ARD75273.1, ARD75318.1, ARD75341.1, ARD75344.1, ARD75374.1, ARD75416.1, ARD75604.1, ARD75702.1, ARD75703.1, ARD75712.1, ARD75763.1, ARD75764.1, ARD75819.1, ARD75857.1, ARD75858.1, ARD75970.1, ARD76003.1, ARD76069.1 -> Mostly uncharacterized, incl. YSIRK type signal peptide, and MarR-type HTH domain
ARD73646.1, ARD74042.1, ARD74052.1, ARD74053.1, ARD74054.1, ARD74055.1, ARD74114.1, ARD74122.1, ARD76140.1, ARD74424.1, ARD74830.1, ARD74840.1, ARD74865.1, AWC37_06890, ARD74874.1, ARD74879.1, ARD74964.1, ARD74982.1, ARD74986.1, ARD75043.1, ARD75169.1, ARD75177.1, ARD75178.1, ARD75179.1, ARD75252.1, ARD75272.1, ARD75273.1, ARD75318.1, ARD75344.1, ARD75374.1, ARD75416.1, ARD75604.1, ARD75702.1, ARD75703.1, ARD75712.1, ARD75819.1, ARD75857.1, ARD75858.1, ARD75970.1, ARD76003.1, ARD76069.1 -> Mostly uncharacterized, incl. YSIRK type signal peptide, and MarR-type HTH domain
ARD73646.1, ARD74042.1, ARD74055.1, ARD74114.1, ARD74122.1, ARD76140.1, ARD74424.1, ARD74840.1, AWC37_06890, ARD74874.1, ARD74879.1, ARD74964.1, ARD74982.1, ARD74986.1, ARD75043.1, ARD75169.1, ARD75177.1, ARD75178.1, ARD75179.1, ARD75252.1, ARD75272.1, ARD75273.1, ARD75318.1, ARD75374.1, ARD75416.1, ARD75604.1, ARD75712.1, ARD75819.1, ARD75857.1, ARD75858.1, ARD76069.1 -> Mostly uncharacterized, incl. Triglyceride lipase activity, and CAAX-box protein processing
ARD73646.1, ARD76140.1, ARD74424.1, ARD74840.1, AWC37_06890, ARD74964.1, ARD74982.1, ARD74986.1, ARD75252.1, ARD75272.1, ARD75273.1, ARD75318.1, ARD75374.1, ARD75416.1, ARD75712.1, ARD75819.1, ARD76069.1 -> Mixed, incl. Triglyceride lipase activity, and LPXTG cell wall anchor motif
ARD76140.1, ARD74840.1, AWC37_06890, ARD74982.1, ARD75252.1, ARD75272.1, ARD75273.1, ARD75374.1, ARD75819.1, ARD76069.1 -> Mixed, incl. Triglyceride lipase activity, and CAAX-box protein processing
ARD76140.1, ARD74982.1, ARD75272.1, ARD75273.1, ARD76069.1 -> Mixed, incl. DinB/YfiT-like putative metalloenzymes, and Triglyceride lipase activity
ARD73646.1, ARD74424.1, ARD74964.1, ARD75416.1, ARD75712.1 -> LPXTG cell wall anchor motif, and Pectin lyase fold
ARD74042.1, ARD74114.1, ARD74122.1, ARD74874.1, ARD74879.1, ARD75043.1, ARD75169.1, ARD75177.1, ARD75178.1, ARD75179.1, ARD75857.1, ARD75858.1 -> Mostly uncharacterized, incl. CAP domain, and GGDEF domain
ARD74042.1, ARD74114.1, ARD74122.1, ARD74874.1, ARD74879.1, ARD75043.1, ARD75169.1 -> Mixed, incl. CAP domain, and ComK protein
ARD74830.1, ARD74865.1, ARD75344.1, ARD75970.1, ARD76003.1 -> Mixed, incl. Cell wall macromolecule catabolic process, and Virulence
ARD73811.1, ARD74273.1, ARD74274.1, ARD75341.1, ARD75763.1, ARD75764.1 -> Bacterial membrane protein YfhO, and Glycosyl transferase family 2
ARD73768.1, ARD73771.1, ARD73772.1, ARD73774.1, ARD73775.1, ARD73776.1, ARD73777.1, ARD73778.1, ARD73822.1, ARD74030.1, ugtP, ARD74066.1, ARD74083.1, ARD74084.1, ARD74085.1, AWC37_03075, ARD74484.1, ARD74485.1, ARD74506.1, ARD74507.1, ARD74509.1, ARD74510.1, ebpS, ARD74746.1, ARD74747.1, ARD74838.1, ARD74943.1, rpoE, ARD75073.1, ARD75175.1, ARD76168.1, ARD75209.1, ARD75213.1, ARD75345.1, ARD75445.1, ARD75477.1, ARD75568.1, ARD75957.1 -> Mixed, incl. Cell wall organization or biogenesis, and Acetyltransferase (GNAT) family
ARD73774.1, ARD73775.1, ARD73776.1, ARD73777.1, ARD73778.1, ARD73822.1, ARD74030.1, ugtP, ARD74066.1, AWC37_03075, ARD74484.1, ARD74485.1, ARD74506.1, ARD74507.1, ARD74509.1, ARD74510.1, ebpS, ARD74746.1, ARD74747.1, ARD74838.1, ARD74943.1, rpoE, ARD75073.1, ARD75175.1, ARD76168.1, ARD75209.1, ARD75213.1, ARD75345.1, ARD75445.1, ARD75477.1, ARD75568.1, ARD75957.1 -> Mixed, incl. Cell wall organization or biogenesis, and Acetyltransferase (GNAT) family
ARD73774.1, ARD73775.1, ARD73776.1, ARD73777.1, ARD73778.1, ARD74066.1, AWC37_03075, ARD74484.1, ARD74485.1, ARD74506.1, ARD74507.1, ARD74509.1, ARD74510.1, ebpS, ARD74746.1, ARD74747.1, ARD74838.1, ARD74943.1, ARD75175.1, ARD76168.1, ARD75209.1, ARD75213.1, ARD75345.1, ARD75445.1, ARD75477.1, ARD75568.1 -> Mixed, incl. Aminoacyltransferase activity, and CHAP domain
ARD74066.1, AWC37_03075, ARD74484.1, ARD74485.1, ARD74506.1, ARD74507.1, ARD74509.1, ARD74510.1, ebpS, ARD74746.1, ARD74747.1, ARD74943.1, ARD75175.1, ARD75209.1, ARD75213.1, ARD75445.1, ARD75477.1, ARD75568.1 -> Mixed, incl. Aminoacyltransferase activity, and CHAP domain
AWC37_03075, ARD74484.1, ARD74485.1, ebpS, ARD74746.1, ARD74747.1, ARD74943.1, ARD75175.1, ARD75209.1, ARD75213.1, ARD75445.1, ARD75477.1, ARD75568.1 -> Mixed, incl. Aminoacyltransferase activity, and CHAP domain
ARD74484.1, ARD74485.1, ebpS, ARD75175.1, ARD75213.1, ARD75445.1, ARD75477.1 -> Aminoacyltransferase activity, and CHAP domain
rpoB, rpoC, sigA, rpoA, ARD75951.1 -> RNA polymerase, and Sigma-70 region 3
ARD73774.1, ARD73775.1, ARD73776.1, ARD73777.1, ARD73778.1 -> Mixed, incl. MFS_1 like family, and FomD-like superfamily
ARD73822.1, ARD74030.1, ugtP, rpoE, ARD75073.1, ARD75957.1 -> Lipoteichoic acid metabolic process, and Protein of unknown function (DUF805)
ARD74102.1, potA, ARD74104.1, ARD74105.1, ARD74106.1 -> Polyamine transport, and ABC-type polyamine transporter activity
ARD75847.1, ARD75849.1, ARD75850.1, walK, ARD75852.1 -> Mixed, incl. PAS domain, and tRNA 3-end processing
ARD73786.1, ARD73787.1, ARD73788.1, uppP, ARD73790.1, cydC, ARD74089.1, ARD74090.1 -> Mixed, incl. Type 1 protein exporter, and Undecaprenyl-diphosphatase activity
ARD73736.1, dltX, dltA, dltB, dltC, dltD, ARD74060.1, ARD74486.1, agrB, ARD74990.1, ARD74991.1, ARD74992.1, ARD75130.1, ARD75274.1, mgtE-2 -> Mixed, incl. Lipoteichoic acid metabolic process, and Aminopeptidase activity
dltX, dltA, dltB, dltC, dltD -> Lipoteichoic acid metabolic process
ARD73736.1, agrB, ARD74990.1, ARD74991.1, ARD74992.1 -> Mixed, incl. Quorum sensing, and Cation/H+ exchanger, CPA1 family
ARD73779.1, ARD73780.1, ARD73781.1, ARD73782.1, ARD73783.1 -> Acetyltransferase (GNAT) family, and Signal
ARD73684.1, ARD74323.1, ARD74324.1, ARD74325.1, ARD74790.1, ARD75459.1, ARD75460.1, pgsC, pgsB, AWC37_10150, ARD75469.1, ARD75470.1, ARD75472.1, ARD75496.1, ARD75770.1, speB, ARD75772.1, ARD75773.1, ARD75775.1, ARD75776.1, ARD75777.1, ARD75778.1, ARD75992.1, ARD75993.1, ARD75994.1, ARD76043.1 -> Mixed, incl. Poly-gamma-glutamate hydrolase, and Peptidyl-serine acetylation
ARD73684.1, ARD74323.1, ARD74324.1, ARD74325.1, ARD74790.1, ARD75459.1, ARD75460.1, pgsC, pgsB, AWC37_10150, ARD75469.1, ARD75470.1, ARD75472.1, ARD75496.1, ARD76043.1 -> Mixed, incl. Peptidyl-serine acetylation, and Capsule organization
ARD73684.1, ARD75459.1, ARD75460.1, pgsC, pgsB, ARD75496.1 -> Mixed, incl. Capsule organization, and Omega peptidase activity
ARD74790.1, AWC37_10150, ARD75469.1, ARD75470.1, ARD75472.1, ARD76043.1 -> Peptidyl-serine acetylation, and C4-dicarboxylate anaerobic carrier-like
rimP, nusA, ARD74297.1, ARD74298.1, infB -> Mixed, incl. Ribosomal protein L7Ae/L30e/S12e/Gadd45, and Initiation factor
